Pathway: Riboflavin metabolism - Proteiniphilum saccharofermentans
KEGG pathway psac00740
Organism: Proteiniphilum saccharofermentans (Prokaryotes > Bacteria > Bacteroidota > Proteiniphilum)
Projected from a reference pathway through KEGG orthologs, so not all of it need apply to this organism.
Class: Metabolism > Metabolism of cofactors and vitamins

## Riboflavin biosynthesis, plants and bacteria, GTP => riboflavin/FMN/FAD (module M00125, partly present)
1. GTP => 2,5-Diamino-6-(5-phospho-D-ribosylamino)pyrimidin-4(3H)-one. GTP + 4 H2O <=> Formate + 2,5-Diamino-6-(5-phospho-D-ribosylamino)pyrimidin-4(3H)-one + 2 Orthophosphate (R00425, EC 3.5.4.25). Catalysed by 3,4-dihydroxy 2-butanone 4-phosphate synthase / GTP cyclohydrolase II: PSM36_1739.
2. 2,5-Diamino-6-(5-phospho-D-ribosylamino)pyrimidin-4(3H)-one => 5-Amino-6-(5'-phosphoribosylamino)uracil. 2,5-Diamino-6-(5-phospho-D-ribosylamino)pyrimidin-4(3H)-one + H2O <=> 5-Amino-6-(5'-phosphoribosylamino)uracil + Ammonia (R03459, EC 3.5.4.26). Catalysed by diaminohydroxyphosphoribosylaminopyrimidine deaminase / 5-amino-6-(5-phosphoribosylamino)uracil reductase: PSM36_3356.
3. 5-Amino-6-(5'-phosphoribosylamino)uracil => 5-Amino-6-(5'-phospho-D-ribitylamino)uracil. 5-Amino-6-(5'-phospho-D-ribitylamino)uracil + NADP+ <=> 5-Amino-6-(5'-phosphoribosylamino)uracil + NADPH + H+ (R03458, EC 1.1.1.193). Catalysed by diaminohydroxyphosphoribosylaminopyrimidine deaminase / 5-amino-6-(5-phosphoribosylamino)uracil reductase: PSM36_3356.
4. 5-Amino-6-(5'-phospho-D-ribitylamino)uracil => 5-Amino-6-(1-D-ribitylamino)uracil. Reaction R07280. No gene is listed for this step.
5. New starting compound: D-Ribulose 5-phosphate => L-3,4-Dihydroxybutan-2-one 4-phosphate. D-Ribulose 5-phosphate <=> L-3,4-Dihydroxybutan-2-one 4-phosphate + Formate (R07281, EC 4.1.99.12). Catalysed by 3,4-dihydroxy 2-butanone 4-phosphate synthase / GTP cyclohydrolase II: PSM36_1739.
6. 5-Amino-6-(1-D-ribitylamino)uracil + L-3,4-Dihydroxybutan-2-one 4-phosphate => 6,7-Dimethyl-8-(D-ribityl)lumazine. 5-Amino-6-(1-D-ribitylamino)uracil + L-3,4-Dihydroxybutan-2-one 4-phosphate <=> 6,7-Dimethyl-8-(D-ribityl)lumazine + 2 H2O + Orthophosphate (R04457, EC 2.5.1.78). Catalysed by 6,7-dimethyl-8-ribityllumazine synthase: PSM36_0675.
7. 6,7-Dimethyl-8-(D-ribityl)lumazine => Riboflavin. 2 6,7-Dimethyl-8-(D-ribityl)lumazine <=> Riboflavin + 5-Amino-6-(1-D-ribitylamino)uracil (R00066, EC 2.5.1.9). Catalysed by riboflavin synthase: PSM36_3003.
8. Riboflavin => FMN. ATP + Riboflavin <=> ADP + FMN (R00549, EC 2.7.1.26). Catalysed by riboflavin kinase / FMN adenylyltransferase: PSM36_0411.
9. FMN => FAD. ATP + FMN <=> Diphosphate + FAD (R00161, EC 2.7.7.2). Catalysed by riboflavin kinase / FMN adenylyltransferase: PSM36_0411.

## Further reactions
  Dimethylallyl diphosphate => Dimethylallyl phosphate. Dimethylallyl diphosphate + H2O <=> Dimethylallyl phosphate + Orthophosphate (R12896, EC 3.6.1.-). Catalysed by ADP-ribose diphosphatase: PSM36_2324.
  Prenol => Dimethylallyl phosphate. Prenol + ATP <=> Dimethylallyl phosphate + ADP (R12897, EC 2.7.1.-). Catalysed by hydroxyethylthiazole kinase: thiM (PSM36_1777).
